One subsystem of Gut microbiome atlas model msp_1886, a genome-scale metabolic model of Atopobiaceae sp1 (metagenomic species pangenome msp_1886): 6 reactions.
The model file names no subsystems; reactions are grouped by the subsystem or pathway that their identifiers have in BiGG, VMH, KEGG or MetaCyc, so a group may be only a fragment of its pathway.

- 2-Oxoglutarate + L-Tyrosine <-> L-Glutamate + p-hydroxyphenylpyruvate in the cytosol. L-Tyrosine:2-oxoglutarate aminotransferase (EC 2.6.1.1, 2.6.1.1, 2.6.1.9, 2.6.1.5, 2.6.1.57, 2.6.1.9), no gene assigned.
- S-Adenosyl-L-methionine + 2-Octaprenyl-6-methoxy-1,4-benzoquinone -> S-Adenosyl-homocysteine + H+ + 2-Octaprenyl-3-methyl-6-methoxy-1,4-benzoquinone in the cytosol. rxn03397 (EC 2.1.1.-), no gene assigned.
- S-Adenosyl-L-methionine + Demethylphylloquinone -> S-Adenosyl-homocysteine + H+ + Vitamin K1 in the cytosol. rxn04674 (EC 2.1.1.-), no gene assigned.
- S-Adenosyl-L-methionine + gamma-Tocopherol -> S-Adenosyl-homocysteine + H+ + Vitamin E in the cytosol. S-adenosyl-L-methionine:gamma-tocopherol 5-O-methyltransferase (EC 2.1.1.95), no gene assigned.
- S-Adenosyl-L-methionine + H+ + 2dmmq7 -> S-Adenosyl-homocysteine + mql7 in the cytosol. s-adenosylmethione:2-demethylmenaquinol methyltransferase (EC 2.1.1.-), no gene assigned.
- S-Adenosyl-L-methionine + delta-Tocopherol -> S-Adenosyl-homocysteine + H+ + beta-Tocopherol in the cytosol. rxn07335 (EC 2.1.1.95), no gene assigned.

Subsystem: Ubiquinone and other terpenoid-quinone biosynthesis